N-acetylneuraminate degradation in Paenibacillus paeoniae

Class: Amino-sugar metabolism. Proteins placed by automatic annotation (unreviewed entries).

Sub-pathway: D-fructose 6-phosphate from N-acetylneuraminate
Step 5 of 5: glucosamine-6-phosphate deaminase (EC 3.5.99.6). Genes: nagB (DX130_02050, A0A371PI31)
  alpha-D-glucosamine 6-phosphate + H2O = beta-D-fructose 6-phosphate + NH4(+) [RHEA:12172]
